Organism: Miniphocaeibacter halophilus AMB 01, genome GCF_016458825.1 (Tissierellia); 2 of 3 orthologous groups of one pathway present.

- LipA, Lipoate synthase (COG0320; EC 2.8.1.8): JFY71_RS06595 (WP_243660031.1, 281 aa)
- LplA, Lipoate-protein ligase A (COG0095; EC 6.3.1.20): JFY71_RS06585 (WP_243660029.1, 344 aa), JFY71_RS06590 (WP_243660030.1, 325 aa)
Not found in this genome: LipB (COG0321)

Pathway or system: Lipoate biosynthesis.
